Pathway: Toll and Imd signaling pathway - Drosophila mojavensis
KEGG pathway dmo04624
Organism: Drosophila mojavensis (Eukaryotes > Animals > Insects > Diptera)
The steps and any description are KEGG's general ones. This genome's genes are matched to them by orthology.
Class: Organismal Systems > Immune system

Insects, such as Drosophila, have evolved complex mechanisms to combat microbial infection. TOLL and IMD pathways are responsible for the immune response that functions through the production of antimicrobial peptides (AMPs). The TOLL pathway mainly detects fungi, Gram-positive bacteria and virulence factors (proteases et al.). Activation of the TOLL pathway results in degradation of Cactus and localization of Dorsal and Dif to the nucleus. On the other hand, the IMD pathway responses to Gram-negative bacteria and leads to the activation of Relish. Dorsal, Dif and Relish induce the transcriptional up-regulation of AMPs in the nucleus.

Interactions and regulation (reference wiring, genes placed by orthology):
Key: -> activation, -| inhibition, => induced expression, =| repressed expression, --- binding, -+- dissociation, ..> indirect effect, -/- lost interaction, ... state change.
Dmoj_GI16473 [PGRP] group (Dmoj_GI16473 [PGRP], Dmoj_GI18808 [PGRP], Dmoj_GI18809 [PGRP], Dmoj_GI20770 [PGRP]) --- Dmoj_GI13965 [GNBP1]
Dmoj_GI23202 [GRASS] -> Dmoj_GI15228 [SPIRIT]/Dmoj_GI15354 [SPIRIT]; Dmoj_GI15880 [SPHEROIDE]
Dmoj_GI15880 [SPHEROIDE] -> Dmoj_GI22780 [SPE]
Dmoj_GI22780 [SPE] -> Dmoj_GI13903 [SPZ]
Dmoj_GI15228 [SPIRIT]/Dmoj_GI15354 [SPIRIT] -> Dmoj_GI22780 [SPE]
Dmoj_GI20049 [NEC] -| Dmoj_GI15591 [PSH]
Dmoj_GI15591 [PSH] -> Dmoj_GI22780 [SPE]

Genes:
Dmoj_GI12940: uncharacterized protein [K20692]
Dmoj_GI13965: uncharacterized protein [K20697]
Dmoj_GI16473: uncharacterized protein [K01446]
Dmoj_GI18808: uncharacterized protein [K01446]
Dmoj_GI18809: uncharacterized protein [K01446]
Dmoj_GI20770: uncharacterized protein [K01446]
Dmoj_GI24709: uncharacterized protein, isoform
Dmoj_GI23202: uncharacterized protein [K20673; EC 3.4.21.-]
Dmoj_GI15228: uncharacterized protein [K20675]
Dmoj_GI15354: uncharacterized protein [K20675]
Dmoj_GI15880: uncharacterized protein [K20676; EC 3.4.21.-]
Dmoj_GI15591: uncharacterized protein, isoform [K20671; EC 3.4.21.-]
Dmoj_GI20049: uncharacterized protein [K20698]
Dmoj_GI22780: uncharacterized protein [K20672; EC 3.4.21.-]
Dmoj_GI13903: uncharacterized protein [K20694]
Dmoj_GI23281: uncharacterized protein, isoform
